Cell cycle organisation > mitosis and meiosis > chromosome segregation > centromere assembly and maintenance
Physcomitrium patens, MapMan bin assignment (PLAZA 5.0)

Identifier: 13.3.2.2
Parent bin: Cell cycle organisation > mitosis and meiosis > chromosome segregation
Child terms with annotated genes: Cell cycle organisation > mitosis and meiosis > chromosome segregation > centromere assembly and maintenance > chromosome passenger complex (CPC) (4); Cell cycle organisation > mitosis and meiosis > chromosome segregation > centromere assembly and maintenance > centromere maintenance factor (GIP) (2); Cell cycle organisation > mitosis and meiosis > chromosome segregation > centromere assembly and maintenance > histone H3 variant (CENH3) (1); Cell cycle organisation > mitosis and meiosis > chromosome segregation > centromere assembly and maintenance > CENH3-recruitment factor (KNL2/Mis18) (2)

Cell cycle organisation > mitosis and meiosis > chromosome segregation > centromere assembly and maintenance > chromosome passenger complex (CPC) (4):
- LOC112294444 (serine/threonine-protein kinase Aurora-2)
- LOC112276818 (serine/threonine-protein kinase Aurora-2)
- LOC112273049 (uncharacterized LOC112273049)
- Pp3c1_42830

Cell cycle organisation > mitosis and meiosis > chromosome segregation > centromere assembly and maintenance > centromere maintenance factor (GIP) (2):
LOC112290656, LOC141046009

Cell cycle organisation > mitosis and meiosis > chromosome segregation > centromere assembly and maintenance > histone H3 variant (CENH3) (1):
LOC112279134

Cell cycle organisation > mitosis and meiosis > chromosome segregation > centromere assembly and maintenance > CENH3-recruitment factor (KNL2/Mis18) (2):
- LOC112287638 (uncharacterized LOC112287638)
- LOC112291736 (uncharacterized LOC112291736)
